# Carbapenem biosynthesis - Paraburkholderia terricola
KEGG pathway pts00332
Organism: Paraburkholderia terricola (Prokaryotes > Bacteria > Betaproteobacteria > Paraburkholderia)
The steps and any description are KEGG's general ones. This genome's genes are matched to them by orthology.
Only part of this genome's gene assignments is listed here.
Class: Metabolism > Biosynthesis of other secondary metabolites

[Reactions]
  L-Glutamate => L-Glutamyl 5-phosphate. ATP + L-Glutamate <=> ADP + L-Glutamyl 5-phosphate (R00239, EC 2.7.2.11). Catalysed by glutamate 5-kinase: CUJ90_15765.
  L-Glutamyl 5-phosphate => L-Glutamate 5-semialdehyde. L-Glutamate 5-semialdehyde + Orthophosphate + NADP+ <=> L-Glutamyl 5-phosphate + NADPH + H+ (R03313, EC 1.2.1.41). Catalysed by glutamate-5-semialdehyde dehydrogenase: CUJ90_15440.
